L-valine biosynthesis in Thermolongibacillus altinsuensis

Class: Amino-acid biosynthesis. Proteins placed by automatic annotation (unreviewed entries).

Sub-pathway: L-valine from pyruvate
Step 1 of 4: acetolactate synthase (EC 2.2.1.6). Genes: EDD69_103138 (A0A4R1QIL6), EDD69_103139 (A0A4V6NGH8)
  2 pyruvate + H(+) = (2S)-2-acetolactate + CO2 [RHEA:25249]
Step 2 of 4: ketol-acid reductoisomerase (NADP(+)) (EC 1.1.1.86); ketol-acid reductoisomerase [NAD(P)(+)] (EC 1.1.1.383). Genes: ilvC (EDD69_103140, A0A4R1QI46)
  (2R)-2,3-dihydroxy-3-methylbutanoate + NADP(+) = (2S)-2-acetolactate + NADPH + H(+) [RHEA:22068]
  (2R,3R)-2,3-dihydroxy-3-methylpentanoate + NADP(+) = (S)-2-ethyl-2-hydroxy-3-oxobutanoate + NADPH + H(+) [RHEA:13493]
Step 3 of 4: dihydroxy-acid dehydratase (EC 4.2.1.9). Genes: ilvD (EDD69_11046, A0A4R1QKQ4)
  (2R)-2,3-dihydroxy-3-methylbutanoate = 3-methyl-2-oxobutanoate + H2O [RHEA:24809]
  (2R,3R)-2,3-dihydroxy-3-methylpentanoate = (S)-3-methyl-2-oxopentanoate + H2O [RHEA:27694]
Step 4 of 4: branched-chain-amino-acid transaminase (EC 2.6.1.42). Genes: ilvE (EDD69_103136, A0A4R1QQZ5)
  L-valine + 2-oxoglutarate = 3-methyl-2-oxobutanoate + L-glutamate [RHEA:24813]
  L-leucine + 2-oxoglutarate = 4-methyl-2-oxopentanoate + L-glutamate [RHEA:18321]
  L-isoleucine + 2-oxoglutarate = (S)-3-methyl-2-oxopentanoate + L-glutamate [RHEA:24801]
